Organism: Alteraurantiacibacter buctensis. Proteins placed by automatic annotation (unreviewed entries).

Member: glucosamine-1-phosphate N-acetyltransferase (EC 2.3.1.157); UDP-N-acetylglucosamine diphosphorylase (EC 2.7.7.23). Genes: glmU (GRI99_10415, A0A844YYE4)
  alpha-D-glucosamine 1-phosphate + acetyl-CoA = N-acetyl-alpha-D-glucosamine 1-phosphate + CoA + H(+) [RHEA:13725]
  N-acetyl-alpha-D-glucosamine 1-phosphate + UTP + H(+) = UDP-N-acetyl-alpha-D-glucosamine + diphosphate [RHEA:13509]

Pathway: LPS lipid A biosynthesis (bacterial outer membrane biogenesis) in Alteraurantiacibacter buctensis.
